Organism: Rattus norvegicus (translated from human by orthology)

Regulation collected from pathway and interaction resources:
E2f4 regulates transcription of [this gene product] [HTRIdb; PMID 17531812]
Esr1 regulates transcription of [this gene product] [HTRIdb; PMID 18414489]
Myc (Myc proto-oncogene protein) regulates transcription of [this gene product] [HTRIdb; PMID 18414489]

Target: Ccdc181
Identifier: Q6AYN9
Protein name: Coiled-coil domain-containing protein 181